Tricarboxylic acid cycle in Botrimarina mediterranea

Class: Carbohydrate metabolism. Proteins placed by automatic annotation (unreviewed entries).

Sub-pathway: (S)-malate from fumarate
Step 1 of 1: fumarate hydratase (EC 4.2.1.2). Genes: fumC (Spa11_08560, A0A518K4I9)
  (S)-malate = fumarate + H2O [RHEA:12460]

Sub-pathway: isocitrate from oxaloacetate
Step 1 of 2: citrate synthase (unknown stereospecificity) (EC 2.3.3.16); citrate (Si)-synthase (EC 2.3.3.1). Genes: gltA2 (Spa11_37590, A0A518KCL8)
  oxaloacetate + acetyl-CoA + H2O = citrate + CoA + H(+) [RHEA:16845]
Step 2 of 2: aconitate hydratase (EC 4.2.1.3); 2-methylisocitrate dehydratase (EC 4.2.1.99). Genes: acn (Spa11_25840, A0A518K9B1)
  citrate = D-threo-isocitrate [RHEA:10336]
  (2S,3R)-3-hydroxybutane-1,2,3-tricarboxylate = 2-methyl-cis-aconitate + H2O [RHEA:17941]

Sub-pathway: succinate from succinyl-CoA (ligase route)
Step 1 of 1: succinate--CoA ligase (ADP-forming) (EC 6.2.1.5); succinate--CoA ligase (GDP-forming) (EC 6.2.1.4). Genes: sucD (Spa11_24440, A0A518K8X1), sucC (Spa11_24450, A0A518K8X3)
  succinate + ATP + CoA = succinyl-CoA + ADP + phosphate [RHEA:17661]
  GTP + succinate + CoA = succinyl-CoA + GDP + phosphate [RHEA:22120]
